Organism: Devosia elaeis. Proteins placed by automatic annotation (unreviewed entries).

Sub-pathway: L-ornithine and urea from L-arginine
Step 1 of 1: arginase (EC 3.5.3.1). Genes: A3840_14955 (A0A178HRF4)
  L-arginine + H2O = urea + L-ornithine [RHEA:20569]

Pathway: urea cycle (nitrogen metabolism) in Devosia elaeis.
